Organism: Lonicera japonica
Source: MapMan bin assignment (PLAZA 5.0)

Protein kinase component (10):
Lj1A69G69, Lj2A1148G46, Lj6A634G39, Lj1A1157G77, Lj1A78G30, Lj4C290G3, Lj1A1157G78, Lj4A772T27, Lj7A680G68, Lj7C256G5

NDR-activator component (2):
Lj7C686G5, Lj7A161G14

Protein kinase component (1):
Lj6A777T46

Scaffold component (5):
Lj1C1241T3, Lj2C260T12, Lj3A805G60, Lj8A133T57, Lj8A175T75

Scaffold component (1):
Lj4C126G12

MapMan bin: Multi-process regulation > RAM (Regulation of Ace2 and Morphogenesis) signalling
Identifier: 27.12
Parent bin: Multi-process regulation
Child terms with annotated genes: Multi-process regulation > RAM (Regulation of Ace2 and Morphogenesis) signalling > protein kinase component (NDR) (10); Multi-process regulation > RAM (Regulation of Ace2 and Morphogenesis) signalling > NDR-activator component (MOB1/2) (2); Multi-process regulation > RAM (Regulation of Ace2 and Morphogenesis) signalling > protein kinase component (SIK1) (1); Multi-process regulation > RAM (Regulation of Ace2 and Morphogenesis) signalling > scaffold component (MO25) (5); Multi-process regulation > RAM (Regulation of Ace2 and Morphogenesis) signalling > scaffold component (FRY) (1)
